Organism: Desulfacinum infernum DSM 9756. Proteins placed by automatic annotation (unreviewed entries).

Sub-pathway: chorismate from D-erythrose 4-phosphate and phosphoenolpyruvate
Step 3 of 7: 3-dehydroquinate dehydratase (EC 4.2.1.10). Genes: aroQ (SAMN02745206_01862, A0A1M5B5W0)
  3-dehydroquinate = 3-dehydroshikimate + H2O [RHEA:21096]
Step 4 of 7: shikimate dehydrogenase (NADP(+)) (EC 1.1.1.25). Genes: aroE (SAMN02745206_00343, A0A1M4TPS3)
  shikimate + NADP(+) = 3-dehydroshikimate + NADPH + H(+) [RHEA:17737]
Step 5 of 7: shikimate kinase (EC 2.7.1.71). Genes: aroK (SAMN02745206_01861, A0A1M5B5Q1), aroK (SAMN02745206_01937, A0A1M5BGT0)
  shikimate + ATP = 3-phosphoshikimate + ADP + H(+) [RHEA:13121]
Step 6 of 7: 3-phosphoshikimate 1-carboxyvinyltransferase (EC 2.5.1.19). Genes: aroA (SAMN02745206_00344, A0A1M4TQJ5)
  3-phosphoshikimate + phosphoenolpyruvate = 5-O-(1-carboxyvinyl)-3-phosphoshikimate + phosphate [RHEA:21256]
Step 7 of 7: chorismate synthase (EC 4.2.3.5). Genes: aroC (SAMN02745206_02206, A0A1M5CHI9)
  5-O-(1-carboxyvinyl)-3-phosphoshikimate = chorismate + phosphate [RHEA:21020]

Pathway: chorismate biosynthesis (metabolic intermediate biosynthesis) in Desulfacinum infernum DSM 9756.
